Gluconeogenesis in Bacillus licheniformis DSM 13 ATCC 14580

Genome GCF_000008425.1 (Bacilli); 3 of 6 orthologous groups present.

- PpsA, Phosphoenolpyruvate synthase/pyruvate phosphate dikinase (COG0574; EC 2.7.9.1;EC 2.7.9.2): BLI_RS03160 (WP_011197594.1, 873 aa), BLI_RS10755 (WP_003182498.1, 864 aa), BLI_RS11115 (WP_011198046.1, 888 aa)
  pyruvate + phosphate + ATP = phosphoenolpyruvate + AMP + diphosphate + H(+); pyruvate + ATP + H2O = phosphoenolpyruvate + AMP + phosphate + 2 H(+)
- PckA, Phosphoenolpyruvate carboxykinase, ATP-dependent (COG1866; EC 4.1.1.49): BLI_RS15805 (WP_003184588.1, 527 aa)
  oxaloacetate + ATP = phosphoenolpyruvate + ADP + CO2
- SuhB, Archaeal fructose-1,6-bisphosphatase (COG0483; EC 3.1.3.11): BLI_RS08340 (WP_003181429.1, 264 aa)
  beta-D-fructose 1,6-bisphosphate + H2O = beta-D-fructose 6-phosphate + phosphate
Not found in this genome: PckG (COG1274), Fbp (COG0158), FbpC (COG3855)
